# Nucleotide metabolism > purines > extracellular ATP > adenine uptake transporter (AZG)

Organism: Cardamine hirsuta
Source: MapMan bin assignment (PLAZA 5.0)

Genes assigned to this bin (2):
- CARHR085540
- CARHR258250

Identifier: 6.1.6.5
Parent bin: Nucleotide metabolism > purines > extracellular ATP
